Organism: Ictidomys tridecemlineatus
Source: Rat Genome Database Pathway Ontology annotations
Evidence codes: ISO sequence orthology

Genes annotated directly (2):
- F2rl3 (F2R like thrombin or trypsin receptor 3): ISO PMID:27126649
- F2 (coagulation factor II, thrombin): ISO PMID:27126649

Pathway: protease mediated signaling via protease-activated receptor 4
Protease-activated receptor 4 (PAR4/F2RL3) is primarily a target of coagulation factor 2, thrombin, but other proteases can prompt or disarm it. PAR4 signaling plays important roles in the inflammatory response.
Identifier: PW:0002609
Parent terms: is a protease mediated signaling pathway
